Organism: Secale cereale
Source: MapMan bin assignment (PLAZA 5.0)

E3 ubiquitin protein ligase (16):
GWHGASIY001075 GWHGASIY001184 GWHGASIY003092 GWHGASIY003196 GWHGASIY005294 GWHGASIY009409 GWHGASIY021408 GWHGASIY025842 GWHGASIY029484 GWHGASIY032519 GWHGASIY033695 GWHGASIY038301 GWHGASIY038841 GWHGASIY040403 GWHGASIY040657 GWHGASIY042721

E2 ubiquitin-conjugating protein (1):
GWHGASIY014784

Activator protein (2):
GWHGASIY030013, GWHGASIY035449

Activator protein (9):
GWHGASIY006028, GWHGASIY006702, GWHGASIY010655, GWHGASIY025943, GWHGASIY026915, GWHGASIY030838, GWHGASIY030841, GWHGASIY032788, GWHGASIY032880

Regulatory protein (1):
GWHGASIY009230

MapMan bin: Cell cycle organisation > mitosis and meiosis > metaphase to anaphase transition > Anaphase-Promoting Complex/Cyclosome (APC/C)-dependent ubiquitination
Identifier: 13.3.3.1
Parent bin: Cell cycle organisation > mitosis and meiosis > metaphase to anaphase transition
Child terms with annotated genes: Cell cycle organisation > mitosis and meiosis > metaphase to anaphase transition > Anaphase-Promoting Complex/Cyclosome (APC/C)-dependent ubiquitination > APC/C E3 ubiquitin protein ligase complex (16); Cell cycle organisation > mitosis and meiosis > metaphase to anaphase transition > Anaphase-Promoting Complex/Cyclosome (APC/C)-dependent ubiquitination > E2 ubiquitin-conjugating protein (1); Cell cycle organisation > mitosis and meiosis > metaphase to anaphase transition > Anaphase-Promoting Complex/Cyclosome (APC/C)-dependent ubiquitination > activator protein (FZR) (2); Cell cycle organisation > mitosis and meiosis > metaphase to anaphase transition > Anaphase-Promoting Complex/Cyclosome (APC/C)-dependent ubiquitination > activator protein (CDC20) (9); Cell cycle organisation > mitosis and meiosis > metaphase to anaphase transition > Anaphase-Promoting Complex/Cyclosome (APC/C)-dependent ubiquitination > regulatory protein (OSD1/UVI4) (1)
